A KEGG organism pathway
Organism: Flavobacterium capsici (Prokaryotes > Bacteria > Bacteroidota > Flavobacterium)
Derived from the reference map by orthology, which does not show that the pathway is active here.
Only part of this genome's gene assignments is listed here.

## Genes
  ligA (RN605_03180): (GenBank) NAD-dependent DNA ligase LigA [K01972; EC 6.5.1.2]
  polA (RN605_08650): (GenBank) DNA polymerase I [K02335; EC 2.7.7.7]
  RN605_03775: 3'-5' exonuclease [K03657; EC 5.6.2.4]
  uvrA (RN605_00820): excinuclease ABC subunit A [K03701]
  uvrA (RN605_01910): excinuclease ABC subunit A [K03701]
  uvrB (RN605_00665): excinuclease ABC subunit B [K03702]
  uvrC (RN605_09420): excinuclease ABC subunit C [K03703]
  mfd (RN605_10735): (GenBank) transcription-repair coupling factor [K03723; EC 5.6.2.4]

Name of this pathway: Nucleotide excision repair - Flavobacterium capsici
KEGG pathway fcj03420
Class: Genetic Information Processing > Replication and repair
